Pathway: Pathways in cancer - Mustela putorius furo (domestic ferret) (part 2 of 2)
KEGG pathway mpuf05200
Organism: Mustela putorius furo (domestic ferret) (Eukaryotes > Animals > Mammals > Carnivora)
Derived from the reference map by orthology, which does not show that the pathway is active here.

Genes:
* PRKCA (101679339): protein kinase C alpha type isoform X1 [K02677; EC 2.7.11.13]
* PRKCB (101680372): protein kinase C beta type isoform X1 [K19662; EC 2.7.11.13]
* PRKCG (101671536): protein kinase C gamma type [K19663; EC 2.7.11.13]
* IL2 (101674110): interleukin-2 [K05429]
* 101678790: interleukin 3 [K04736]
* IL4 (101686417): interleukin-4 [K05430]
* IL5 (101688037): interleukin-5 [K05428]
* IL6 (101671465): interleukin-6 [K05405]
* IL7 (101676635): interleukin-7 [K05431]
* IL12A (101689314): interleukin-12 subunit alpha [K05406]
* IL12B (101676232): interleukin-12 subunit beta [K05425]
* IL13 (101686707): interleukin-13 isoform X1 [K05435]
* IL15 (101680433): interleukin-15 [K05433]
* IL23A (101687314): interleukin-23 subunit alpha isoform X1 [K05426]
* EPO (101679299): LOW QUALITY PROTEIN: erythropoietin [K05437]
* 101678496: interferon alpha [K05414]
* 101678795: interferon alpha [K05414]
* 101685546: interferon alpha [K05414]
* 101686116: interferon alpha [K05414]
* 101674940: interferon alpha [K05414]
* 101675243: interferon alpha [K05414]
* 101675758: interferon alpha [K05414]
* 101676633: interferon alpha [K05414]
* 101683200: interferon alpha [K05414]
* 101677422: interferon alpha [K05414]
* 101684074: interferon alpha [K05414]
* 101684365: interferon alpha [K05414]
* 101678184: interferon alpha [K05414]
* 101684645: interferon alpha [K05414]
* IFNG (101693741): interferon gamma [K04687]
* IL2RA (101683684): interleukin-2 receptor subunit alpha isoform X1 [K05068]
* IL2RB (101674646): interleukin-2 receptor subunit beta isoform X1 [K05069]
* IL2RG (101678968): cytokine receptor common subunit gamma [K05070]
* IL3RA (101671295): interleukin-3 receptor subunit alpha isoform X2 [K04737]
* IL4R (101671915): interleukin-4 receptor subunit alpha isoform X1 [K05071]
* CSF2RB (101670777): cytokine receptor common subunit beta [K04738]
* IL5RA (101674740): interleukin-5 receptor subunit alpha [K05067]
* IL6R (101676719): interleukin-6 receptor subunit alpha isoform X1 [K05055]
* IL6ST (101691642): interleukin-6 receptor subunit beta [K05060]
* IL7R (101686489): interleukin-7 receptor subunit alpha [K05072]
* IL12RB1 (101682913): interleukin-12 receptor subunit beta-1 [K05063]
* IL12RB2 (101691811): interleukin-12 receptor subunit beta-2 isoform X1 [K05064]
* IL13RA1 (101675848): interleukin-13 receptor subunit alpha-1 [K05076]
* IL15RA (101675831): interleukin-15 receptor subunit alpha [K05074]
* IL23R (101691534): interleukin-23 receptor [K05065]
* EPOR (101691851): erythropoietin receptor [K05079]
* IFNAR1 (101673686): interferon alpha/beta receptor 1 [K05130]
* IFNAR2 (101672908): interferon alpha/beta receptor 2 isoform X1 [K05131]
* IFNGR1 (101690491): interferon gamma receptor 1 [K05132]
* IFNGR2 (101673958): interferon gamma receptor 2 isoform X1 [K05133]
* EML4 (101671309): echinoderm microtubule-associated protein-like 4 isoform X1 [K15420]
* ALK (101675512): ALK tyrosine kinase receptor [K05119; EC 2.7.10.1]
* RASGRP1 (101670606): RAS guanyl-releasing protein 1 [K04350]
* RASGRP2 (101678429): RAS guanyl-releasing protein 2 isoform X1 [K12361]
* RASGRP3 (101690986): ras guanyl-releasing protein 3 isoform X1 [K12362]
* RASGRP4 (101688552): RAS guanyl-releasing protein 4 isoform X1 [K12363]
* JAK1 (101683109): tyrosine-protein kinase JAK1 [K11217; EC 2.7.10.2]
* JAK2 (101671881): tyrosine-protein kinase JAK2 [K04447; EC 2.7.10.2]
* JAK3 (101687161): tyrosine-protein kinase JAK3 isoform X1 [K11218; EC 2.7.10.2]
* STAT3 (101690716): signal transducer and activator of transcription 3 isoform X1 [K04692]
* STAT1 (101686596): signal transducer and activator of transcription 1-alpha/beta [K11220]
* STAT2 (101690720): signal transducer and activator of transcription 2 isoform X1 [K11221]
* STAT4 (101687459): signal transducer and activator of transcription 4 isoform X2 [K11222]
* STAT6 (101676980): signal transducer and activator of transcription 6 [K11225]
* VEGFA (101675945): vascular endothelial growth factor A [K05448]
* VEGFB (101691743): vascular endothelial growth factor B isoform X1 [K16858]
* PGF (101689165): placenta growth factor isoform X1 [K16859]
* VEGFD (101672160): vascular endothelial growth factor D [K05449]
* VEGFC (101671328): vascular endothelial growth factor C [K05449]
* TGFA (101690038): protransforming growth factor alpha [K08774]
* EGF (101682951): LOW QUALITY PROTEIN: pro-epidermal growth factor [K04357]
* EGFR (101685824): epidermal growth factor receptor [K04361; EC 2.7.10.1]
* ERBB2 (101693248): receptor tyrosine-protein kinase erbB-2 [K05083; EC 2.7.10.1]
* PDGFA (101684232): platelet-derived growth factor subunit A isoform X1 [K04359]
* PDGFB (101676758): platelet-derived growth factor subunit B isoform X1 [K17386]
* PDGFRA (101684479): platelet-derived growth factor receptor alpha [K04363; EC 2.7.10.1]
* PDGFRB (101684361): platelet-derived growth factor receptor beta isoform X1 [K05089; EC 2.7.10.1]
* IGF1 (101680922): insulin-like growth factor I isoform X1 [K05459]
* IGF2 (101683091): insulin-like growth factor II isoform X1 [K13769]
* IGF1R (101681935): insulin-like growth factor 1 receptor [K05087; EC 2.7.10.1]
* KITLG (101689191): kit ligand isoform X1 [K05461]
* KIT (101685038): mast/stem cell growth factor receptor Kit isoform X1 [K05091; EC 2.7.10.1]
* FLT3LG (101673813): fms-related tyrosine kinase 3 ligand isoform X1 [K05454]
* FLT3 (101685779): receptor-type tyrosine-protein kinase FLT3 isoform X1 [K05092; EC 2.7.10.1]
* HGF (101677610): hepatocyte growth factor isoform X1 [K05460]
* MET (101675655): hepatocyte growth factor receptor isoform X1 [K05099; EC 2.7.10.1]
* FGF1 (101689861): fibroblast growth factor 1 [K18496]
* FGF2 (101671799): fibroblast growth factor 2 isoform X2 [K18497]
* FGF18 (101672634): fibroblast growth factor 18 [K04358]
* FGF16 (101673953): fibroblast growth factor 16 [K04358]
* FGF5 (101680871): fibroblast growth factor 5 [K04358]
* FGF10 (101681080): fibroblast growth factor 10 [K04358]
* FGF8 (101693913): fibroblast growth factor 8 [K04358]
* FGF4 (101675530): fibroblast growth factor 4 [K04358]
* FGF3 (101675837): fibroblast growth factor 3 [K04358]
* FGF9 (101675997): fibroblast growth factor 9 [K04358]
* FGF17 (101682419): fibroblast growth factor 17 isoform X1 [K04358]
* FGF6 (101683168): fibroblast growth factor 6 [K04358]
* FGF22 (101689712): fibroblast growth factor 22 isoform X2 [K04358]
* FGF7 (101690825): fibroblast growth factor 7 isoform X1 [K04358]
* FGF20 (101671736): fibroblast growth factor 20 [K04358]
* FGF19 (101671349): fibroblast growth factor 19 [K22603]
* FGF21 (101693424): fibroblast growth factor 21 [K22429]
* FGF23 (101683475): fibroblast growth factor 23 [K22428]
* FGFR1 (101691149): fibroblast growth factor receptor 1 isoform X1 [K04362; EC 2.7.10.1]
* FGFR2 (101683248): fibroblast growth factor receptor 2 isoform X1 [K05093; EC 2.7.10.1]
* FGFR3 (101691659): fibroblast growth factor receptor 3 isoform X10 [K05094; EC 2.7.10.1]
* FGFR4 (101692938): fibroblast growth factor receptor 4 [K05095; EC 2.7.10.1]
* GRB2 (101685370): growth factor receptor-bound protein 2 [K04364]
* SOS1 (101681860): son of sevenless homolog 1 isoform X1 [K03099]
* SOS2 (101675757): son of sevenless homolog 2 isoform X1 [K03099]
* HRAS (101681355): GTPase HRas isoform X1 [K02833]
* KRAS (101681333): GTPase KRas isoform X3 [K07827]
* NRAS (101683038): GTPase NRas [K07828]
* ARAF (101687799): serine/threonine-protein kinase A-Raf isoform X1 [K08845; EC 2.7.11.1]
* BRAF (101671970): serine/threonine-protein kinase B-raf isoform X1 [K04365; EC 2.7.11.1]
* RAF1 (101690482): RAF proto-oncogene serine/threonine-protein kinase isoform X1 [K04366; EC 2.7.11.1]
* MAP2K1 (101680975): dual specificity mitogen-activated protein kinase kinase 1 isoform X1 [K04368; EC 2.7.12.2]
* MAP2K2 (101678743): dual specificity mitogen-activated protein kinase kinase 2 [K04369; EC 2.7.12.2]
* MAPK3 (101679748): mitogen-activated protein kinase 3 [K04371; EC 2.7.11.24]
* MAPK1 (101671073): mitogen-activated protein kinase 1 [K04371; EC 2.7.11.24]
* JUN (101680348): transcription factor AP-1 [K04448]
* FOS (101685236): proto-oncogene c-Fos [K04379]
* ETS1 (101678511): protein C-ets-1 [K02678]
* MMP1 (101688986): interstitial collagenase [K01388; EC 3.4.24.7]
* 101689258: interstitial collagenase isoform X1 [K01388; EC 3.4.24.7]
* MMP2 (101675156): 72 kDa type IV collagenase [K01398; EC 3.4.24.24]
* MMP9 (101677351): matrix metalloproteinase-9 isoform X1 [K01403; EC 3.4.24.35]
* CXCL8 (101676365): interleukin-8 [K10030]
* CDK4 (101673063): cyclin-dependent kinase 4 isoform X1 [K02089; EC 2.7.11.22]
* RPS6KA5 (101690295): ribosomal protein S6 kinase alpha-5 isoform X1 [K04445; EC 2.7.11.1]
* RET (101682563): proto-oncogene tyrosine-protein kinase receptor Ret [K05126; EC 2.7.10.1]
* CCDC6 (101683718): coiled-coil domain-containing protein 6 [K09288]
* NCOA4 (101681205): nuclear receptor coactivator 4 isoform X1 [K09289]
* NTRK1 (101684239): high affinity nerve growth factor receptor [K03176; EC 2.7.10.1]
* TPM3 (101681825): tropomyosin alpha-3 chain [K09290]
* TPR (101670082): nucleoprotein TPR isoform X2 [K09291]
* TFG (101694455): protein TFG isoform X1 [K09292]
* RASSF1 (101683293): ras association domain-containing protein 1 [K09850]
* RASSF5 (101690092): ras association domain-containing protein 5 isoform X3 [K08015]
* STK4 (101694276): serine/threonine-protein kinase 4 isoform X1 [K04411]
* DAPK2 (101679190): death-associated protein kinase 2 isoform X1 [K08803; EC 2.7.11.1]
* DAPK1 (101682361): death-associated protein kinase 1 isoform X1 [K08803; EC 2.7.11.1]
* DAPK3 (101676683): death-associated protein kinase 3 isoform X1 [K08803; EC 2.7.11.1]
* PLCG1 (101685356): 1-phosphatidylinositol 4,5-bisphosphate phosphodiesterase gamma-1 isoform X1 [K01116; EC 3.1.4.11]
* PLCG2 (101670617): 1-phosphatidylinositol 4,5-bisphosphate phosphodiesterase gamma-2 [K05859; EC 3.1.4.11]
* ELK1 (101688760): ETS domain-containing protein Elk-1 [K04375]
* CALM3 (101674862): calmodulin [K02183]
* CALML4 (101674924): LOW QUALITY PROTEIN: calmodulin-like protein 4 [K02183]
* 101681170: calmodulin-like [K02183]
* 101681446: calmodulin-like protein 3 [K02183]
* CALML6 (101688912): calmodulin-like protein 6 isoform X1 [K02183]
* CALM2 (101683659): calmodulin [K02183]
* CALM1 (101691254): calmodulin [K02183]
* CAMK2G (101681123): calcium/calmodulin-dependent protein kinase type II subunit gamma isoform X1 [K04515; EC 2.7.11.17]
* CAMK2A (101682911): calcium/calmodulin-dependent protein kinase type II subunit alpha isoform X1 [K04515; EC 2.7.11.17]
* CAMK2D (101670702): calcium/calmodulin-dependent protein kinase type II subunit delta isoform X1 [K04515; EC 2.7.11.17]
* CAMK2B (101684734): calcium/calmodulin-dependent protein kinase type II subunit beta isoform X2 [K04515; EC 2.7.11.17]
* RALGDS (101672726): ral guanine nucleotide dissociation stimulator isoform X2 [K08732]
* RALA (101677806): ras-related protein Ral-A [K07834]
* RALB (101692174): ras-related protein Ral-B [K07835]
* RALBP1 (101691911): ralA-binding protein 1 [K08773]
* CDC42 (101687739): cell division control protein 42 homolog isoform X1 [K04393]
* RAC1 (101693834): ras-related C3 botulinum toxin substrate 1 isoform X1 [K04392]
* RAC2 (101676559): ras-related C3 botulinum toxin substrate 2 [K07860]
* RAC3 (101688258): ras-related C3 botulinum toxin substrate 3 [K07861]
* PLD1 (101672904): phospholipase D1 isoform X3 [K01115; EC 3.1.4.4]
* PLD2 (101690285): phospholipase D2 [K01115; EC 3.1.4.4]
* MAPK8 (101672072): mitogen-activated protein kinase 8 isoform X1 [K04440; EC 2.7.11.24]
* MAPK10 (101681349): mitogen-activated protein kinase 10 isoform X1 [K04440; EC 2.7.11.24]
* MAPK9 (101676423): mitogen-activated protein kinase 9 isoform X1 [K04440; EC 2.7.11.24]
* PAX8 (101675555): paired box protein Pax-8 isoform X2 [K09293]
* PPARG (101688974): peroxisome proliferator-activated receptor gamma isoform X1 [K08530]
* RXRA (101685997): retinoic acid receptor RXR-alpha isoform X1 [K08524]
* RXRB (101679943): retinoic acid receptor RXR-beta isoform X1 [K08525]
* RXRG (101693923): retinoic acid receptor RXR-gamma isoform X1 [K08526]
* RARB (101671927): retinoic acid receptor beta isoform X1 [K08528]
* ESR1 (101690352): estrogen receptor isoform X1 [K08550]
* ESR2 (101675440): estrogen receptor beta [K08551]
* NCOA1 (101694173): nuclear receptor coactivator 1 isoform X1 [K09101; EC 2.3.1.48]
* NCOA3 (101689280): nuclear receptor coactivator 3 isoform X1 [K11256; EC 2.3.1.48]
* SP1 (101686835): transcription factor Sp1 [K04684]
* PPARD (101676472): peroxisome proliferator-activated receptor delta [K04504]
* JUP (101677365): junction plakoglobin [K10056]
* ZBTB16 (101681228): zinc finger and BTB domain-containing protein 16 [K10055]
* RARA (101682641): retinoic acid receptor alpha isoform X1 [K08527]
* CCNA1 (101680443): cyclin-A1 isoform X2 [K06627]
* CCNA2 (101677173): cyclin-A2 [K06627]
* PML (101690003): protein PML isoform X3 [K10054; EC 2.3.2.-]
* RUNX1 (101682300): runt-related transcription factor 1 isoform X1 [K08367]
* RUNX1T1 (101694566): protein CBFA2T1 isoform X2 [K10053]
* SPI1 (101690490): transcription factor PU.1 isoform X1 [K09438]
* CEBPA (101689073): CCAAT/enhancer-binding protein alpha [K09055]
* CSF2RA (101672208): granulocyte-macrophage colony-stimulating factor receptor subunit alpha isoform X1 [K05066]
* 101683998: granulocyte-macrophage colony-stimulating factor receptor subunit alpha-like isoform X1 [K05066]
* CSF3R (101670977): granulocyte colony-stimulating factor receptor isoform X1 [K05061]
* CSF1R (101685539): macrophage colony-stimulating factor 1 receptor [K05090; EC 2.7.10.1]
* CDKN2A (101672555): cyclin-dependent kinase inhibitor 2A isoform X1 [K06621]
* E2F1 (101681681): transcription factor E2F1 isoform X1 [K17454]
* E2F2 (101678713): transcription factor E2F2 [K09389]
* E2F3 (101693488): transcription factor E2F3 isoform X1 [K06620]
* MAX (101682511): protein max isoform X1 [K04453]
* ZBTB17 (101684746): zinc finger and BTB domain-containing protein 17 [K10500]
* CDKN2B (101672835): cyclin-dependent kinase 4 inhibitor B [K04685]
* CDK6 (101693655): cyclin-dependent kinase 6 [K02091; EC 2.7.11.22]
* CCND2 (101684525): G1/S-specific cyclin-D2 [K10151]
* CCND3 (101689940): G1/S-specific cyclin-D3 isoform X1 [K10152]
* CKS2 (101674617): cyclin-dependent kinases regulatory subunit 2 [K02219]
* CKS1B (101682114): cyclin-dependent kinases regulatory subunit 1 isoform X2 [K02219]
* 101682868: S-phase kinase-associated protein 1 [K03094]
* 101687227: LOW QUALITY PROTEIN: uncharacterized protein LOC101687227 [K03347]
* CUL1 (101684109): cullin-1 [K03347]
* RBX1 (101687674): E3 ubiquitin-protein ligase RBX1 [K03868; EC 2.3.2.32]
* SKP2 (101682622): S-phase kinase-associated protein 2 [K03875]
* CDK2 (101675892): cyclin-dependent kinase 2 isoform X1 [K02206; EC 2.7.11.22]
* CCNE1 (101676647): G1/S-specific cyclin-E1 [K06626]
* CCNE2 (101683624): G1/S-specific cyclin-E2 [K06626]
* RB1 (101685420): retinoblastoma-associated protein [K06618]
* GADD45G (101674139): growth arrest and DNA damage-inducible protein GADD45 gamma [K04402]
* GADD45A (101693694): growth arrest and DNA damage-inducible protein GADD45 alpha [K04402]
* GADD45B (101678248): growth arrest and DNA damage-inducible protein GADD45 beta [K04402]
* BAX (101686802): apoptosis regulator BAX isoform X1 [K02159]
* BAK1 (101688916): bcl-2 homologous antagonist/killer isoform X3 [K14021]
* DDB2 (101691261): DNA damage-binding protein 2 [K10140]
* POLK (101693891): DNA polymerase kappa [K03511; EC 2.7.7.7]
* TERT (101689866): telomerase reverse transcriptase isoform X1 [K11126; EC 2.7.7.49]
* MITF (101682042): microphthalmia-associated transcription factor isoform X1 [K09455]
* TGFB1 (101670127): transforming growth factor beta-1 isoform X1 [K13375]
* TGFB2 (101677182): transforming growth factor beta-2 isoform X1 [K13376]
* TGFB3 (101678400): transforming growth factor beta-3 [K13377]
* TGFBR1 (101671091): TGF-beta receptor type-1 [K04674; EC 2.7.11.30]
* TGFBR2 (101679858): TGF-beta receptor type-2 [K04388; EC 2.7.11.30]
* SMAD2 (101691860): mothers against decapentaplegic homolog 2 isoform X1 [K04500]
* SMAD3 (101677980): mothers against decapentaplegic homolog 3 isoform X1 [K23605]
* SMAD4 (101675099): mothers against decapentaplegic homolog 4 isoform X1 [K04501]
* MECOM (101684534): MDS1 and EVI1 complex locus protein EVI1 [K04462; EC 2.1.1.367]
* CTBP1 (101673745): C-terminal-binding protein 1 isoform X1 [K04496; EC 1.1.1.428]
* CTBP2 (101691032): C-terminal-binding protein 2 isoform X3 [K04496; EC 1.1.1.428]
* HDAC2 (101680954): histone deacetylase 2 isoform X2 [K06067; EC 3.5.1.98]
* HDAC1 (101681953): histone deacetylase 1 [K06067; EC 3.5.1.98]
* MLH1 (101692066): DNA mismatch repair protein Mlh1 isoform X3 [K08734]
* MSH2 (101671728): DNA mismatch repair protein Msh2 [K08735]
* MSH3 (101682495): LOW QUALITY PROTEIN: DNA mismatch repair protein Msh3 [K08736]
* MSH6 (101670329): DNA mismatch repair protein Msh6 [K08737]
* BRCA2 (101687876): breast cancer type 2 susceptibility protein isoform X3 [K08775]
* RAD51 (101672111): DNA repair protein RAD51 homolog 1 [K04482]
* FASLG (101687517): tumor necrosis factor ligand superfamily member 6 [K04389]
* FAS (101677976): tumor necrosis factor receptor superfamily member 6 isoform X1 [K04390]
* FADD (101671860): FAS-associated death domain protein [K02373]
* CASP8 (101678102): caspase-8 [K04398; EC 3.4.22.61]
* BID (101686636): BH3-interacting domain death agonist [K04726]
* 101681070: BH3 interacting domain death agonist [K04726]
* PMAIP1 (101694272): phorbol-12-myristate-13-acetate-induced protein 1 [K10131]
* BBC3 (101692767): bcl-2-binding component 3 [K10132]
* BCL2L11 (101683234): bcl-2-like protein 11 isoform X6 [K16341]
* 106003371: cytochrome c [K08738]
* 101690488: cytochrome c [K08738]
* APAF1 (101691091): apoptotic protease-activating factor 1 [K02084]
* CASP7 (101683818): caspase-7 [K04397; EC 3.4.22.60]
* KEAP1 (101678742): kelch-like ECH-associated protein 1 [K10456]
* NFE2L2 (101672411): nuclear factor erythroid 2-related factor 2 isoform X1 [K05638]
* HMOX1 (101685452): heme oxygenase 1 [K00510; EC 1.14.14.18]
* NQO1 (101688330): NAD(P)H dehydrogenase [quinone] 1 isoform X2 [K00355; EC 1.6.5.2]
* 101684855: glutathione S-transferase theta-1 isoform X1 [K00799; EC 2.5.1.18]
* 101685339: glutathione S-transferase theta-4 [K00799; EC 2.5.1.18]
* 101685649: glutathione S-transferase theta-1 isoform X1 [K00799; EC 2.5.1.18]
* MGST1 (101673392): microsomal glutathione S-transferase 1 [K00799; EC 2.5.1.18]
* GSTT2B (101686134): LOW QUALITY PROTEIN: glutathione S-transferase theta-2B [K00799; EC 2.5.1.18]
* GSTA4 (101692693): glutathione S-transferase A4 [K00799; EC 2.5.1.18]
* 101692996: glutathione S-transferase A4-like [K00799; EC 2.5.1.18]
* 101693435: glutathione S-transferase A2 [K00799; EC 2.5.1.18]
* 101693728: glutathione S-transferase-like [K00799; EC 2.5.1.18]
* GSTM3 (101693902): glutathione S-transferase Mu 3 [K00799; EC 2.5.1.18]
* 106003279: glutathione S-transferase Mu 1 [K00799; EC 2.5.1.18]
* GSTO1 (101682665): glutathione S-transferase omega-1 [K00799; EC 2.5.1.18]
* MGST3 (101669998): microsomal glutathione S-transferase 3 [K00799; EC 2.5.1.18]
* MGST2 (101689566): microsomal glutathione S-transferase 2 [K00799; EC 2.5.1.18]
* GSTO2 (101683542): glutathione S-transferase omega-2 isoform X2 [K00799; EC 2.5.1.18]
* 101677793: glutathione S-transferase Mu 1 [K00799; EC 2.5.1.18]
* 101684378: glutathione S-transferase theta-1 isoform X1 [K00799; EC 2.5.1.18]
* 101673784: glutathione S-transferase P [K23790; EC 2.5.1.18]
* GSTP1 (101676916): glutathione S-transferase P [K23790; EC 2.5.1.18]
* TXNRD1 (101691726): thioredoxin reductase 1, cytoplasmic [K22182; EC 1.8.1.9]
* TXNRD2 (101692191): thioredoxin reductase 2, mitochondrial isoform X1 [K22182; EC 1.8.1.9]
* TXNRD3 (101670659): thioredoxin reductase 3 [K22182; EC 1.8.1.9]
* VHL (101679898): von Hippel-Lindau disease tumor suppressor isoform X1 [K03871]
* ELOC (101686218): transcription elongation factor B polypeptide 1 [K03872]
* ELOB (101688837): transcription elongation factor B polypeptide 2 [K03873]
* CUL2 (101688744): cullin-2 [K03870]
* EGLN3 (101675598): egl nine homolog 3 [K09592; EC 1.14.11.29]
* EGLN2 (101676101): egl nine homolog 2 [K09592; EC 1.14.11.29]
* EGLN1 (101684127): egl nine homolog 1 [K09592; EC 1.14.11.29]
* FH (101683781): fumarate hydratase, mitochondrial [K01679; EC 4.2.1.2]
* HIF1A (101692645): hypoxia-inducible factor 1-alpha [K08268]
* EPAS1 (101679355): endothelial PAS domain-containing protein 1 [K09095]
* ARNT (101677663): aryl hydrocarbon receptor nuclear translocator isoform X1 [K09097]
* ARNT2 (101678509): aryl hydrocarbon receptor nuclear translocator 2 isoform X4 [K15589]
* EP300 (101686721): histone acetyltransferase p300 [K04498; EC 2.3.1.48]
* CREBBP (101681230): CREB-binding protein isoform X1 [K04498; EC 2.3.1.48]
* SLC2A1 (101680003): solute carrier family 2, facilitated glucose transporter member 1 isoform X2 [K07299]
* JAG1 (101685776): protein jagged-1 [K06052]
* JAG2 (101689931): protein jagged-2 [K21635]
* DLL3 (101692146): delta-like protein 3 [K06051]
* DLL1 (101676769): delta-like protein 1 [K06051]
* DLL4 (101683359): delta-like protein 4 [K06051]
* NOTCH1 (101683079): neurogenic locus notch homolog protein 1 [K02599]
* NOTCH2 (101678036): neurogenic locus notch homolog protein 2 [K20994]
* NOTCH3 (101690584): neurogenic locus notch homolog protein 3 [K20995]
* NOTCH4 (101681263): neurogenic locus notch homolog protein 4 [K20996]
* HES1 (101691000): transcription factor HES-1 [K06054]
* HES5 (101671001): transcription factor HES-5 [K06055]
* HEY1 (101691308): hairy/enhancer-of-split related with YRPW motif protein 1 isoform X1 [K09091]
* HEYL (101679020): hairy/enhancer-of-split related with YRPW motif-like protein isoform X1 [K09091]
* HEY2 (101673422): hairy/enhancer-of-split related with YRPW motif protein 2 [K09091]
* FLT4 (101674061): vascular endothelial growth factor receptor 3 isoform X8 [K05097; EC 2.7.10.1]
* SHH (101681010): sonic hedgehog protein isoform X1 [K11988]
* PTCH1 (101680366): protein patched homolog 1 isoform X1 [K06225]
* SMO (101688128): smoothened homolog isoform X1 [K06226]
* KIF7 (101675950): kinesin-like protein KIF7 [K18806]
* SUFU (101674483): suppressor of fused homolog isoform X1 [K06229]
* GLI1 (101687405): zinc finger protein GLI1 isoform X1 [K16797]
* GLI2 (101674831): zinc finger protein GLI2 [K16798]
* GLI3 (101680405): transcriptional activator GLI3 isoform X1 [K06230]
* BMP2 (101677371): bone morphogenetic protein 2 [K21283]
* BMP4 (101670047): bone morphogenetic protein 4 [K04662]
* HHIP (101677400): hedgehog-interacting protein [K06231]
* PTCH2 (101670973): protein patched homolog 2 isoform X1 [K11101]
* AR (101681169): androgen receptor [K08557]
* HSP90AB1 (101685026): heat shock protein HSP 90-beta [K04079]
* HSP90AA1 (101676800): heat shock protein HSP 90-alpha [K04079]
* 101690116: molecular chaperone HtpG [K04079]
* HSP90B1 (101688707): endoplasmin [K09487]

Compounds on the reference map, across all species:
Hydrogen peroxide; DNA; Calcium cation; Fumarate; (S)-Malate; Diacylglycerol; Cholesterol; Androstenedione; Progesterone; Phosphatidate; Nitric oxide; Testosterone; 3',5'-Cyclic AMP; Prostaglandin E2; 1-Acyl-sn-glycerol 3-phosphate; Superoxide; Cortisol; Cortisone; Retinoate; Estradiol-17beta; Dehydroepiandrosterone; D-myo-Inositol 1,4,5-trisphosphate; Acrolein; Dihydrotestosterone; Phosphatidylinositol-3,4,5-trisphosphate; Flutamide; 9-cis-Retinoic acid; 2-Amino-1-methyl-6-phenylimidazo[4,5-b]pyridine; Hydroxyl radical; Hydroperoxyl radical; 4-Hydroxynonenal

Related pathways:
* PPAR signaling pathway; MAPK signaling pathway; Calcium signaling pathway; cAMP signaling pathway; Cytokine-cytokine receptor interaction; HIF-1 signaling pathway; Cell cycle; p53 signaling pathway; mTOR signaling pathway; PI3K-Akt signaling pathway; Apoptosis; Wnt signaling pathway; Notch signaling pathway; Hedgehog signaling pathway; TGF-beta signaling pathway; VEGF signaling pathway; Focal adhesion; ECM-receptor interaction; Adherens junction; JAK-STAT signaling pathway; Estrogen signaling pathway
